Glycerol fermentation in Fusarium nygamai

Class: Polyol metabolism. Proteins placed by automatic annotation (unreviewed entries).

Sub-pathway: glycerone phosphate from glycerol (oxidative route)
Step 2 of 2: glycerone kinase (EC 2.7.1.29); triokinase (EC 2.7.1.28). Genes: FNYG_03296 (A0A2K0WL26), FNYG_03004 (A0A2K0WME0)
  dihydroxyacetone + ATP = dihydroxyacetone phosphate + ADP + H(+) [RHEA:15773]
  D-glyceraldehyde + ATP = D-glyceraldehyde 3-phosphate + ADP + H(+) [RHEA:13941]
